Lysine degradation - Pseudomonas brenneri
KEGG pathway pbre00310
Organism: Pseudomonas brenneri (Prokaryotes > Bacteria > other Gammaproteobacteria > Pseudomonas)
Derived from the reference map by orthology, which does not show that the pathway is active here.
Class: Metabolism > Amino acid metabolism

[Lysine degradation, bacteria, L-lysine => glutarate => succinate/acetyl-CoA (module M00957, complete in this genome)]
Step 1: L-Lysine => 5-Aminopentanamide. L-Lysine + Oxygen <=> 5-Aminopentanamide + CO2 + H2O (R00449, EC 1.13.12.2). Catalysed by lysine 2-monooxygenase: QDY63_27315, QDY63_27605.
Step 2: 5-Aminopentanamide => 5-Aminopentanoate. 5-Aminopentanamide + H2O <=> 5-Aminopentanoate + Ammonia (R02273, EC 3.5.1.30). Catalysed by 5-aminopentanamidase: QDY63_27320.
Step 3: 5-Aminopentanoate <=> 5-Oxopentanoate. 5-Aminopentanoate + 2-Oxoglutarate <=> 5-Oxopentanoate + L-Glutamate (R02274, EC 2.6.1.48). Catalysed by 4-aminobutyrate aminotransferase / (S)-3-amino-2-methylpropionate transaminase / 5-aminovalerate transaminase: QDY63_23625; 5-aminovalerate/4-aminobutyrate aminotransferase: gabT (QDY63_02255).
Step 4: 5-Oxopentanoate <=> Glutarate. 5-Oxopentanoate + NAD+ + H2O <=> Glutarate + NADH + H+ (R02401, EC 1.2.1.20). Catalysed by succinate-semialdehyde dehydrogenase / glutarate-semialdehyde dehydrogenase: gabD (QDY63_02250), QDY63_14175.
Step 5: Glutarate + 2-Oxoglutarate => (S)-2-Hydroxyglutarate + Succinate. Reaction R12216. No gene is listed for this step.
Step 6: (S)-2-Hydroxyglutarate => 2-Oxoglutarate. (S)-2-Hydroxyglutarate + Quinone <=> 2-Oxoglutarate + Hydroquinone (R12217, EC 1.1.5.13). Catalysed by (S)-2-hydroxyglutarate dehydrogenase: lhgO (QDY63_14060).
Step 7: From the product of step 4: Glutarate => Glutaryl-CoA. Glutarate + Succinyl-CoA <=> Glutaryl-CoA + Succinate (R13035, EC 2.8.3.-). Catalysed by glutaryl-CoA transferase: QDY63_01935, QDY63_10040.
Step 8: Glutaryl-CoA => Crotonoyl-CoA. Glutaryl-CoA + Electron-transferring flavoprotein <=> Crotonoyl-CoA + Reduced electron-transferring flavoprotein + CO2 (R02488, EC 1.3.8.6). Catalysed by glutaryl-CoA dehydrogenase: QDY63_01930.
Step 9: Crotonoyl-CoA => (S)-3-Hydroxybutanoyl-CoA. (S)-3-Hydroxybutanoyl-CoA <=> Crotonoyl-CoA + H2O (R03026, EC 4.2.1.17). Catalysed by enoyl-CoA hydratase: QDY63_15275; 3-hydroxyacyl-CoA dehydrogenase / enoyl-CoA hydratase / 3-hydroxybutyryl-CoA epimerase: QDY63_21380; 3-hydroxyacyl-CoA dehydrogenase / enoyl-CoA hydratase / 3-hydroxybutyryl-CoA epimerase / enoyl-CoA isomerase: fadB (QDY63_20670).
Step 10: (S)-3-Hydroxybutanoyl-CoA <=> Acetoacetyl-CoA. (S)-3-Hydroxybutanoyl-CoA + NAD+ <=> Acetoacetyl-CoA + NADH + H+ (R01975, EC 1.1.1.35). Catalysed by 3-hydroxyacyl-CoA dehydrogenase / enoyl-CoA hydratase / 3-hydroxybutyryl-CoA epimerase: QDY63_21380; 3-hydroxyacyl-CoA dehydrogenase / enoyl-CoA hydratase / 3-hydroxybutyryl-CoA epimerase / enoyl-CoA isomerase: fadB.
Step 11: Acetoacetyl-CoA => Acetyl-CoA. 2 Acetyl-CoA <=> CoA + Acetoacetyl-CoA (R00238, EC 2.3.1.9). Catalysed by acetyl-CoA C-acetyltransferase: QDY63_04600, QDY63_12400, QDY63_13455, QDY63_15265, QDY63_21385.

[Lysine degradation, bacteria, L-lysine => D-lysine => succinate (module M00960, partly present)]
Step 1: L-Lysine <=> D-Lysine (R00460, EC 5.1.1.10). Catalysed by amino-acid racemase: QDY63_15105; amino-acid racemase: alr (QDY63_27845).
Step 2: D-Lysine => 6-Amino-2-oxohexanoate. Reaction R13034. No gene is listed for this step.
Step 3: 6-Amino-2-oxohexanoate => Delta1-Piperideine-2-carboxylate. 6-Amino-2-oxohexanoate <=> Delta1-Piperideine-2-carboxylate + H2O (R04175). Non-enzymatic.
Step 4: Delta1-Piperideine-2-carboxylate => L-Pipecolate. L-Pipecolate + NADP+ <=> Delta1-Piperideine-2-carboxylate + NADPH + H+ (R02203, EC 1.5.1.21). Catalysed by delta1-piperideine-2-carboxylate reductase: QDY63_16340.
Step 5: L-Pipecolate => (S)-2,3,4,5-Tetrahydropyridine-2-carboxylate. (S)-2,3,4,5-Tetrahydropyridine-2-carboxylate <=> L-Pipecolate (R08414). Catalysed by L-pipecolate oxidase: QDY63_04100.
Step 6: (S)-2,3,4,5-Tetrahydropyridine-2-carboxylate => L-2-Aminoadipate 6-semialdehyde. Reaction R02317. No gene is listed for this step.
Step 7: L-2-Aminoadipate 6-semialdehyde <=> L-2-Aminoadipate (R13037). Catalysed by L-aminoadipate-semialdehyde dehydrogenase: QDY63_04095.
Step 8: L-2-Aminoadipate <=> 2-Oxoadipate. L-2-Aminoadipate + 2-Oxoglutarate <=> 2-Oxoadipate + L-Glutamate (R01939, EC 2.6.1.39). Catalysed by 2-aminoadipate transaminase: QDY63_06310.
Step 9: 2-Oxoadipate => (R)-2-Hydroxyglutarate. 2-Oxoadipate + Oxygen <=> (R)-2-Hydroxyglutarate + CO2 (R13011, EC 1.13.11.93). Catalysed by 2-oxoadipate dioxygenase/decarboxylase: QDY63_17720.
Step 10: (R)-2-Hydroxyglutarate => 2-Oxoglutarate. Reaction R13036. No gene is listed for this step.
Step 11: 2-Oxoglutarate => Succinate. Reaction R12216. No gene is listed for this step.

[Further reactions]
- [Dihydrolipoyllysine-residue succinyltransferase] S-glutaryldihydrolipoyllysine => Glutaryl-CoA. Glutaryl-CoA + Enzyme N6-(dihydrolipoyl)lysine <=> CoA + [Dihydrolipoyllysine-residue succinyltransferase] S-glutaryldihydrolipoyllysine (R02571, EC 2.3.1.61). Catalysed by 2-oxoglutarate dehydrogenase E2 component (dihydrolipoamide succinyltransferase): odhB (QDY63_09495).
- Enzyme N6-(dihydrolipoyl)lysine => Enzyme N6-(lipoyl)lysine. Enzyme N6-(dihydrolipoyl)lysine + NAD+ <=> Enzyme N6-(lipoyl)lysine + NADH + H+ (R07618, EC 1.8.1.4). Catalysed by dihydrolipoyl dehydrogenase: lpdA (QDY63_09500), lpdA (QDY63_12585).
- 4-Trimethylammoniobutanal => 4-Trimethylammoniobutanoate. 4-Trimethylammoniobutanal + NAD+ + H2O <=> 4-Trimethylammoniobutanoate + NADH + H+ (R03283, EC 1.2.1.3). Catalysed by aldehyde dehydrogenase (NAD+): QDY63_15590, QDY63_19140.

[Modules complete in this genome]
- Lysine degradation, bacteria, L-lysine => glutarate => succinate/acetyl-CoA (M00957)
